Organism: Fasciolopsis buskii. Proteins placed by automatic annotation (unreviewed entries).

Member: ribonucleoside-diphosphate reductase (EC 1.17.4.1). Genes: FBUS_11143 (A0A8E0VPB6)
  a 2'-deoxyribonucleoside 5'-diphosphate + [thioredoxin]-disulfide + H2O = a ribonucleoside 5'-diphosphate + [thioredoxin]-dithiol [RHEA:23252]

Pathway: DNA replication (genetic information processing) in Fasciolopsis buskii.
